# Amino acid metabolism > biosynthesis > aspartate family > aspartate-derived amino acids > lysine > LL-diaminopimelate aminotransferase

Organism: Pisum sativum
Source: MapMan bin assignment (PLAZA 5.0)

Genes assigned to this bin (1):
- Psat7g104520

Identifier: 4.1.2.2.3.3
Parent bin: Amino acid metabolism > biosynthesis > aspartate family > aspartate-derived amino acids > lysine
